One subsystem of EMBL GEMs Syntrophobacter fumaroxidans MPOB, a genome-scale metabolic model of Syntrophobacter fumaroxidans MPOB: 7 reactions and 6 genes.
The model file names no subsystems; reactions are grouped by the subsystem or pathway that their identifiers have in BiGG, VMH, KEGG or MetaCyc, so a group may be only a fragment of its pathway.

reaction | equation | compartment | EC | gene rule | PMID
Acetate kinase | Acetate + ATP <=> Acetyl phosphate + ADP | cytosol | 2.7.2.15 | WP_011698333.1 | -
Phosphotransacetylase | Acetyl-CoA + Phosphate <=> Acetyl phosphate + CoA | cytosol | 2.3.1.8 | WP_011698332.1 | -
Acetyl-CoA synthetase | Acetate + ATP + CoA => Acetyl-CoA + AMP + Diphosphate | cytosol | 6.2.1.1 | WP_011697616.1 or WP_083764123.1 | -
D-Lactaldehyde NAD+ oxidoreductase (glutathione-formylating) | Reduced glutathione + D-Lactaldehyde + NAD+ <=> H+ + (R)-S-Lactoylglutathione + NADH | cytosol | - | - | -
Oxaloacetate decarboxylase | H+ + Oxaloacetate => CO2 + Pyruvate | cytosol | 4.1.1.3 | WP_011697549.1 | -
Alcohol dehydrogenase  reverse rxn  acetaldehyde   ethanol | Acetaldehyde + H+ + NADH => Ethanol + NAD+ | cytosol | 1.1.1.71 | WP_011697699.1 | -
Alcohol dehydrogenase (ethanol) | Ethanol + NAD+ <=> Acetaldehyde + H+ + NADH | cytosol | 1.1.1.71 | WP_011697699.1 | -

Genes: WP_011698333.1, WP_011697616.1, WP_083764123.1, WP_011697699.1, WP_011697549.1, WP_011698332.1

Subsystem: Pyruvate metabolism